1588748.4 (emmamglass/ProbioticsAndWomensHealth): Fructose and mannose metabolism
Organism: Megasphaera hutchinsoni
5 reactions and 6 genes.
The model file names no subsystems; reactions are grouped by the subsystem or pathway that their identifiers have in BiGG, VMH, KEGG or MetaCyc, so a group may be only a fragment of its pathway.
The model names genes by KEGG entries, such as med:MELS_1779. These are probably homologs, not this organism's own genes.

reaction | equation | compartment | EC | gene rule | PMID
L-Fuculose-1-Phosphate Lactaldehyde-Lyase | L-Fuculose1-phosphate <=> L-Lactaldehyde + Glycerone-phosphate | cytosol | 4.1.2.17 | med:MELS_1779 | -
D-Fructose 1-phosphate D-glyceraldehyde-3-phosphate-lyase | D-fructose-1-phosphate <=> Glycerone-phosphate + D-Glyceraldehyde | cytosol | 4.1.2.13 | med:MELS_1854 | -
D-Mannose 6-phosphate 1,6-phosphomutase | D-Mannose1-phosphate <=> D-mannose-6-phosphate | cytosol | 5.4.2.8 | lmf:LMOf2365_1901 | -
D-Allose-6-Phosphate Aldose-Ketose-Isomerase | D-Allose 6-phosphate <=> Allulose 6-phosphate | cytosol | 5.3.1.- | pcay:FRD00_24375 or med:MELS_2192 | -
beta-D-Fructan fructohydrolase | Levan + H2O <=> D-Fructose | cytosol | 3.2.1.80 | marf:CJ739_2575 | -

Genes: med:MELS_1779, med:MELS_1854, lmf:LMOf2365_1901, pcay:FRD00_24375, med:MELS_2192, marf:CJ739_2575